MapMan bin: RNA biosynthesis > transcriptional regulation (part 2 of 3)
Species: Glycine max
Database: MapMan bin assignment (PLAZA 5.0)
Identifier: 15.5
Parent bin: RNA biosynthesis
Child terms with annotated genes: RNA biosynthesis > transcriptional regulation > C2C2 transcription factor superfamily (207); RNA biosynthesis > transcriptional regulation > transcription factor (E2F) (10); RNA biosynthesis > transcriptional regulation > transcription factor (EIL) (11); RNA biosynthesis > transcriptional regulation > transcription factor (GRAS) (110); RNA biosynthesis > transcriptional regulation > transcription factor (HSF) (52); RNA biosynthesis > transcriptional regulation > transcription factor (MADS/AGL) (145); RNA biosynthesis > transcriptional regulation > transcription factor (C2H2-ZF) (244); RNA biosynthesis > transcriptional regulation > transcription factor (C3H-ZF) (90); RNA biosynthesis > transcriptional regulation > transcription factor (NAC) (171); RNA biosynthesis > transcriptional regulation > transcription factor (SBP) (45); RNA biosynthesis > transcriptional regulation > transcription factor (TCP) (53); RNA biosynthesis > transcriptional regulation > MYB  transcription factor superfamily (503); RNA biosynthesis > transcriptional regulation > transcription factor (Trihelix) (54); RNA biosynthesis > transcriptional regulation > transcription factor (TUB) (22); RNA biosynthesis > transcriptional regulation > WRKY transcription factor activity (195); RNA biosynthesis > transcriptional regulation > transcription factor (ARR-B) (25); RNA biosynthesis > transcriptional regulation > transcription factor (AS2/LOB) (89); RNA biosynthesis > transcriptional regulation > transcription factor (ARID) (11); RNA biosynthesis > transcriptional regulation > transcription factor (CAMTA) (17); RNA biosynthesis > transcriptional regulation > transcription factor (ELF3) (6); RNA biosynthesis > transcriptional regulation > transcription factor (GeBP) (9); RNA biosynthesis > transcriptional regulation > transcription factor (PHD) (14); RNA biosynthesis > transcriptional regulation > Homeobox  transcription factor superfamily (268); RNA biosynthesis > transcriptional regulation > transcription factor (bHLH) (380); RNA biosynthesis > transcriptional regulation > transcription factor (S1Fa) (4); RNA biosynthesis > transcriptional regulation > transcription factor (BBR/BPC) (10); RNA biosynthesis > transcriptional regulation > transcription factor (BSD) (17); RNA biosynthesis > transcriptional regulation > transcription factor (VOZ) (6); RNA biosynthesis > transcriptional regulation > transcription factor (OFP) (42); RNA biosynthesis > transcriptional regulation > phosphatase-type transcription factor (DBP) (16); RNA biosynthesis > transcriptional regulation > transcription factor (BZR) (15); RNA biosynthesis > transcriptional regulation > transcription factor (LFY) (2); RNA biosynthesis > transcriptional regulation > transcription factor (LIM) (18); RNA biosynthesis > transcriptional regulation > bZIP  transcription factor superfamily (158); RNA biosynthesis > transcriptional regulation > transcription factor (HRT) (2); RNA biosynthesis > transcriptional regulation > transcription factor (PLATZ) (29); RNA biosynthesis > transcriptional regulation > transcription factor (ULT) (7); RNA biosynthesis > transcriptional regulation > transcription factor (TIFY) (25); RNA biosynthesis > transcriptional regulation > transcription factor (FRS/FRF) (59); RNA biosynthesis > transcriptional regulation > transcription factor (SRS) (20); RNA biosynthesis > transcriptional regulation > transcription factor (SAP) (2); RNA biosynthesis > transcriptional regulation > transcription factor (HUA2) (6); RNA biosynthesis > transcriptional regulation > transcription factor (DPB3) (4); RNA biosynthesis > transcriptional regulation > NF-Y transcription factor complex (63); RNA biosynthesis > transcriptional regulation > B3  transcription factor superfamily (103); RNA biosynthesis > transcriptional regulation > GRF-GIF transcription factor complex (33); RNA biosynthesis > transcriptional regulation > transcriptional repression (66); RNA biosynthesis > transcriptional regulation > transcriptional co-activator (BET/GTE) (19); RNA biosynthesis > transcriptional regulation > transcriptional co-activator (P15) (6); RNA biosynthesis > transcriptional regulation > transcriptional co-regulator (Pirin) (7); RNA biosynthesis > transcriptional regulation > NIN-like  transcription factor superfamily (23); RNA biosynthesis > transcriptional regulation > AP2/ERF  transcription factor superfamily (332); RNA biosynthesis > transcriptional regulation > AHL transcription factor superfamily (56); RNA biosynthesis > transcriptional regulation > transcription factor (TCX/CPP) (12)

RNA biosynthesis > transcriptional regulation > transcription factor (Trihelix), continued:
LOC100799670, LOC100814194, LOC100812635, LOC100799917, LOC102665993, LOC100815241, LOC100791426, LOC100818384, LOC100809497, LOC100793978, LOC100785349, LOC100805632, LOC100779629, LOC100799041, LOC102664417, LOC100807507, LOC100795995, LOC100807518, LOC100778031, LOC547624, LOC100810821, LOC100801868, LOC121175207, LOC100787750, LOC100784918,
LOC100815105, LOC100776819, LOC102670060, LOC100791013

RNA biosynthesis > transcriptional regulation > transcription factor (TUB) (22):
LOC100776328 LOC100777316 LOC100777506 LOC100778290 LOC100778346 LOC100794141 LOC100794899 LOC100796250 LOC100798958 LOC100799279 LOC100799499 LOC100801919 LOC100803500 LOC100803729 LOC100805161 LOC100805380 LOC100808096 LOC100809257 LOC100810531 LOC100814578 LOC100815464 LOC100817532

RNA biosynthesis > transcriptional regulation > WRKY transcription factor activity (195):
LOC100784936 LOC100785933 LOC100797109 WRKY31 LOC100808190 LOC100796679 Glyma.14G100100 LOC102666270 LOC100776906 WRKY55 WRKY10 WRKY22 LOC102670495 LOC100790050 LOC100792150 LOC121175041 LOC102669888 LOC100784158 LOC100526932 LOC100816891 LOC100796070 LOC100797911 WRKY54 LOC100794708 LOC100804089
LOC100803946 WRKY49 LOC100526878 LOC100810978 LOC100817760 LOC100796836 WRKY21 LOC102667867 LOC100808478 LOC102663255 LOC100809801 WRKY53 LOC100797998 LOC102665762 WRKY9 LOC100779533 WRKY40 WRKY26 WRKY38 LOC100798500 Glyma.04G061300 LOC100796071 LOC100819462 LOC100787050 LOC100798375
LOC100810459 Glyma.05G165800 WRKY4 LOC100795177 WRKY42 WRKY8 LOC100776990 LOC100798084 Glyma.05G123000 LOC100816719 LOC100812027 WRKY45 LOC100788748 WRKY27 LOC100788697 WRKY5 LOC100808823 LOC100816452 LOC100788382 LOC100802109 LOC100806016 WRKY46 LOC100781219 LOC100786245 LOC100805895
LOC100804773 LOC100810669 Glyma.05G185400 LOC100796545 Glyma.07G161132 LOC102669548 LOC100782194 LOC100799335 WRKY34 WRKY60 LOC100799241 LOC100788263 WRKY14 LOC100815829 LOC100500291 LOC102666229 LOC100800480 LOC100802274 LOC100796481 LOC100818804 LOC100792310 WRKY33 LOC100819296 LOC102667104 WRKY52
LOC100817839 LOC100813723 LOC100781603 LOC102667019 LOC100777442 LOC100793777 LOC100797129 LOC100790175 WRKY37 LOC100793946 WRKY23 LOC100500248 WRKY1 LOC100776919 LOC100305738 LOC100170685 LOC100816583 WRKY12 LOC100776837 WRKY57 LOC100794069 LOC102659367 LOC100780402 LOC100785516 WRKY17
WRKY16 WRKY51 LOC100784501 WRKY24 WRKY64 WRKY62 LOC100783661 WRKY6 LOC100807966 LOC100782726 LOC100802124 LOC100804246 LOC100817229 WRKY39 Glyma.04G173500 LOC100792164 LOC100804403 LOC100786198 LOC100791870 WRKY32 LOC100792193 WRKY7 WRP1 WRKY61 WRKY13
LOC100786224 WRKY2 LOC100788213 LOC100791219 WRKY76 LOC100792833 WRKY58 WRKY25 LOC100800211 WRKY30 LOC100781491 LOC100527689 WRKY63 WRKY28 LOC100792084 WRKY35 LOC102666898 WRKY48 Glyma.03G002300 LOC100776411 LOC102663281 WRKY43 LOC100796829 WRKY56 LOC100812252
WRKY15 LOC100805360 WRKY36 LOC100805707 WRKY59 LOC102660139 LOC100784668 WRKY47 WRKY41 Glyma.04G076200 LOC100797647 LOC100815760 WRKY19 LOC102663141 LOC100811915 LOC100779314 WRKY29 LOC100800671 WRKY44 LOC100796599

RNA biosynthesis > transcriptional regulation > transcription factor (ARR-B) (25):
- Glyma.08G046700
- Glyma.18G010800
- LOC100776075 (two-component response regulator ARR12)
- LOC100777171 (two-component response regulator ARR12)
- LOC100778324 (two-component response regulator ARR11)
- LOC100781087 (two-component response regulator ARR2)
- LOC100781102 (two-component response regulator ARR2)
- LOC100793391 (two-component response regulator ORR21)
- LOC100793913 (two-component response regulator ARR12)
- LOC100795697 (two-component response regulator ARR12)
- LOC100797421 (two-component response regulator ARR11)
- LOC100803040 (two-component response regulator ARR10)
- LOC100803879 (two-component response regulator ARR12)
- LOC100804937 (two-component response regulator ORR21)
- LOC100806394 (two-component response regulator ARR11)
- LOC100807822 (two-component response regulator ARR12)
- LOC100809002 (two-component response regulator ARR12)
- LOC100809583 (two-component response regulator ARR2)
- LOC100814930 (two-component response regulator ARR2)
- LOC100817125 (two-component response regulator ORR21)
- LOC102659569 (two-component response regulator ARR14)
- LOC102662017 (two-component response regulator ARR2)
- LOC102662773 (two-component response regulator ARR2)
- LOC102663776 (two-component response regulator ARR1)
- LOC102670418 (two-component response regulator ARR14)

RNA biosynthesis > transcriptional regulation > transcription factor (AS2/LOB) (89):
Glyma.05G189700, Glyma.06G285100, Glyma.16G084000, LBD10, LBD12, LBD13, LBD14, LBD15, LBD16, LBD17, LBD18, LBD19, LBD20, LBD21, LBD22, LBD23, LBD25, LBD26, LBD27, LBD29, LBD3, LBD30, LBD31, LBD32, LBD33,
LBD34, LBD35, LBD36, LBD37, LBD4, LBD5, LBD6, LBD7.2, LBD8, LBD9, LOC100305534, LOC100306560, LOC100306630, LOC100527324, LOC100775922, LOC100776145, LOC100776678, LOC100777635, LOC100777737, LOC100779034, LOC100779519, LOC100780073, LOC100781993, LOC100786490, LOC100786743,
LOC100787638, LOC100789504, LOC100790517, LOC100790640, LOC100790989, LOC100791250, LOC100791377, LOC100794219, LOC100796966, LOC100797804, LOC100798401, LOC100800167, LOC100801155, LOC100801508, LOC100802764, LOC100803085, LOC100803780, LOC100804332, LOC100805085, LOC100805623, LOC100805733, LOC100806667, LOC100806890, LOC100807854, LOC100809173,
LOC100812780, LOC100813489, LOC100813769, LOC100814175, LOC100816269, LOC100816778, LOC100818328, LOC100819336, LOC100819419, LOC100819502, LOC100820187, LOC102663028, LOC102668887, LOC121173085

RNA biosynthesis > transcriptional regulation > transcription factor (ARID) (11):
- LOC100777965 (AT-rich interactive domain-containing protein 5)
- LOC100779445 (AT-rich interactive domain-containing protein 1)
- LOC100780550 (AT-rich interactive domain-containing protein 1)
- LOC100781627 (AT-rich interactive domain-containing protein 3)
- LOC100785730 (AT-rich interactive domain-containing protein 5)
- LOC100791081 (AT-rich interactive domain-containing protein 6)
- LOC100797486 (AT-rich interactive domain-containing protein 5)
- LOC100803374 (AT-rich interactive domain-containing protein 5)
- LOC100816021 (AT-rich interactive domain-containing protein 2)
- LOC100819320 (AT-rich interactive domain-containing protein 2)
- LOC102667655 (AT-rich interactive domain-containing protein 1)

RNA biosynthesis > transcriptional regulation > transcription factor (CAMTA) (17):
Glyma.14G099600 Glyma.18G138551 LOC100776839 LOC100780357 LOC100783055 LOC100786880 LOC100787909 LOC100791430 LOC100793970 LOC100795682 LOC100797717 LOC100798875 LOC100807130 LOC100814958 LOC100818124 LOC100818336 LOC100819198

RNA biosynthesis > transcriptional regulation > transcription factor (ELF3) (6):
ELF3A, LOC100820110, ELF3B, Glyma.17G215350, LOC102663657, LOC100788038

RNA biosynthesis > transcriptional regulation > transcription factor (GeBP) (9):
Glyma.10G160100, LOC100779712, LOC100782985, LOC100786620, LOC100790030, LOC100791520, LOC100807745, LOC100817182, LOC102659511

RNA biosynthesis > transcriptional regulation > transcription factor (PHD) (14):
- Glyma.01G047400
- Glyma.12G003300
- LOC100780210 (PHD finger protein MALE STERILITY 1)
- LOC100780558 (PHD finger protein At1g33420)
- LOC100791832 (DDT domain-containing protein PTM)
- LOC100793400 (PHD finger protein At1g33420)
- LOC100794210 (DDT domain-containing protein PTM)
- LOC100796377 (DDT domain-containing protein PTM)
- LOC100800973 (DDT domain-containing protein PTM)
- LOC100808261 (DDT domain-containing protein PTM)
- LOC100808614 (DDT domain-containing protein PTM)
- LOC100813850 (PHD finger protein MALE MEIOCYTE DEATH 1)
- LOC100818189 (PHD finger protein At1g33420)
- MS4 (PHD-finger protein MS4)

RNA biosynthesis > transcriptional regulation > Homeobox  transcription factor superfamily (268):
LOC100797273, LOC100799054, LOC100803673, LOC100801995, LOC100790713, LOC100795075, LOC100527354, Glyma.12G158400, LOC100806193, LOC100806322, LOC100778742, LOC100778684, LOC100803088, Glyma.08G295800, LOC100814959, LOC100791641, LOC100815437, LOC100794552, LOC100811885, LOC100820354, LOC100819541, Glyma.09G238500, LOC100799830, LOC100803515, LOC100778000,
LOC100798133, LOC100793926, LOC100787118, LOC100804450, LOC100811208, LOC100786999, LOC100813377, LOC100793260, LOC100775524, LOC100804456, LOC100815539, LOC100814830, LOC100818372, LOC100805652, LOC100803948, LOC100805913, LOC100798992, LOC100784355, LOC100790522, LOC100786454, LOC100813804, LOC100800165, LOC102662354, LOC100815758, LOC100786177,
LOC100807872, LOC100812648, LOC100305714, LOC100791266, LOC100812360, LOC100815499, LOC102663963, LOC100779138, LOC100806633, Glyma.04G174467, LOC100794438, LOC100781155, LOC100784656, LOC100781915, LOC100810851, LOC100818735, LOC100785023, LOC100784937, LOC100820530, LOC100807143, LOC100781015, LOC102660309, LOC100783614, LOC100810379, LOC100785161,
LOC102660463, LOC100803037, LOC100817342, LOC100805512, LOC102668663, LOC547858, LOC100788830, Glyma.09G238600, LOC100812656, Glyma.06G016800, LOC100785050, LOC100776290, LOC100785967, LOC100809075, LOC100796042, LOC100787954, LOC100776113, LOC100784703, LOC100788918, LOC100799188, LOC100812596, Glyma.01G041700, Glyma.02G180900, LOC100782326, Glyma.12G212802,
LOC100817446, LOC100794400, LOC100806862, LOC100808292, LOC100777243, H1, LOC100782240, LOC732618, LOC100793050, HDL56, LOC100786883, LOC100816912, LOC100798718, LOC100781788, LOC100812697, LOC100801479, LOC100801522, LOC100814924, LOC100807409, LOC100796213, LOC547765, LOC100781997, LOC100805312, LOC100792161, LOC100784317,
LOC100788289, LOC100780237, LOC100810719, LOC100789447, LOC100777924, HDL57, LOC102667095, LOC100809616, LOC100778922, Glyma.17G010200, LOC102662019, LOC100809556, LOC100820304, LOC100800005, LOC100787023, LOC100804839, LOC100782179, LOC100803815, LOC100786231, LOC100791433, Glyma.20G075300, LOC100810901, LOC100793758, LOC100797920, Glyma.17G232210,
LOC100786114, LOC100785764, LOC100777274, LOC100807637, LOC100801620, LOC100807428, LOC100790840, LOC100127401, LOC100809720, LOC100808910, Glyma.02G180800, LOC100798480, LOC100803034, LOC100779499, Glyma.08G089300, LOC100795753, LOC100784129, LOC100794565, LOC100812829, LOC100784216, LOC100795135, LOC100500674, LOC100797291, LOC100808872, LOC100779075,
LOC100789432, LOC100776421, LOC100808033, LOC100807123, LOC100812222, LOC100819365, LOC100783460, LOC100781241, LOC100811458, LOC100807602, LOC100793658, LOC100809926, LOC100782260, LOC100794719, LOC100781030, LOC100810257, Glyma.18G257200, LOC100778007, LOC102666678, LOC100820567, LOC100797418, LOC100795063, LOC100816347, LOC100814080, LOC100779632,
LOC100804328, LOC100804870, LOC100813367, LOC100817714, LOC100797836, LOC100775682, LOC100787537, LOC547766, LOC102668245, LOC100811873, LOC100791704, LOC100807072, LOC100816097, LOC100789893, LOC100811041, LOC100787891, LOC100787231, LOC100306715, LOC100800542, LOC100812995, LOC102662817, LOC102660098, LOC100790927, LOC100798496, LOC100790583,
LOC100797992, LOC100800233, LOC100775341, LOC100800697, LOC100805837, LOC100785102, LOC100499926, LOC100803730, LOC100816667, LOC100806798, LOC100803095, LOC547668, LOC100819624, LOC100783851, LOC100777643, LOC100815727, Glyma.12G165800, LOC100796808, LOC100499894, LOC100814730, LOC100797862, LOC100775555, LOC100801698, LOC100790101, LOC100800822,
LOC100792789, LOC100813420, LOC100776691, LOC100810736, LOC100820113, LOC100807944, LOC102666836, LOC100803130, LOC100817639, Glyma.18G257300, LOC100790048, LOC100785125, LOC100791773, LOC100790803, LOC100810885, LOC100810641, LOC100817719, Glyma.09G238700

RNA biosynthesis > transcriptional regulation > transcription factor (bHLH) (380):
LOC100818879, LOC100775836, LOC100817978, LOC100777095, LOC100788491, LOC100787967, LOC100795896, LOC100786555, LOC100797225, LOC100820284, LOC100803231, LOC100527856, Glyma.02G202600, LOC100792237, LOC100799872, ZOU-2, LOC100788858, LOC100813030, LOC100793975, LOC100813719, LOC100787596, LOC100812308, LOC100798011, LOC100784537, LOC100789655,
LOC100807261, LOC100816551, LOC100527466, LOC100793637, LOC100783746, LOC100799687, LOC100499821, PIF4A, LOC100778376, LOC100777819, LOC100813088, LOC100814407, Glyma.08G356900, Glyma.18G135000, LOC100790824, LOC100787583, LOC100809878, LOC100784418, Glyma.18G246100, LOC100803240, LOC100800166, SPCH1, LOC100818341, LOC100784042, LOC100780422,
LOC100809956, LOC100807286, SPCH3, LOC100791998, LOC100808167, BHLH300, LOC100803143, LOC100790009, LOC100814789, LOC102667489, LOC100804797, LOC100794893, ICE3, LOC100797720, LOC100804756, LOC100793107, ICEE, LOC100806368, LOC100798775, LOC100778004, LOC100785890, LOC100808932, LOC100775296, LOC100784478, LOC100527800,
LOC100794682, LOC102659557, LOC106799528, LOC100803326, LOC100783401, LOC100779213, Glyma.17G054000, LOC100785826, LOC100789728, LOC100788617, LOC100782512, LOC100814124, ICE4, LOC100803342, LOC102662483, LOC100792121, LOC100807098, LOC100797856, LOC100801742, LOC100806159, BHLH57, LOC100790403, LOC100815874, LOC100783582, LOC100786209,
LOC100790319, LOC100794627, LOC100809223, Glyma.15G062600, LOC100785332, LOC102665957, LOC100802862, Glyma.07G187900, LOC100789380, LOC100800940, LOC100809422, LOC100816788, LOC102668194, LOC102667232, LOC100804965, LOC100785156, LOC113001230, LOC102666676, LOC100779653, LOC100795524, LOC100816720, LOC100788158, LOC100817942, Glyma.17G023200, LOC100787169,
LOC100788949, LOC100787699, LOC100802121, LOC100789855, LOC100815351, LOC100815521, LOC100802046, LOC100783561, LOC100816394, LOC100782838, BHLH56, LOC100806379, LOC100803765, LOC100810945, LOC102670256, LOC100787749, LOC100814388, LOC100776289, LOC100812802, LOC113002129, LOC100814138, BHLH320, LOC100782565, LOC100796534, LOC100801502,
LOC100795938, LOC100798855, LOC100808016, LOC100817061, LOC100810576, LOC100783462, LOC100794930, LOC100803386, LOC100798282, LOC100779202, LOC100784966, LOC100809747, LOC100799087, LOC100815491, LOC100306638, LOC100812109, LOC100790993, LOC100790417, LOC100805087, LOC100799262, PIB1, LOC100783542, LOC100777047, LOC100788128, LOC100809240,
LOC100783269, PTF1, LOC100775329, LOC100798919, LOC100803916, LOC100776143, LOC100783322, LOC100778916, Glyma.06G045800, LOC100806942, LOC100813766, LOC100805427, LOC100817883, LOC100804953, LOC100803786, LOC100306089, LOC100802733, LOC100779374, LOC100783689, Glyma.08G289300, LOC100816055, LOC102665676, LOC100306102, LOC100804830, LOC100791730,
LOC100778697, LOC100810203, LOC102667064, LOC100808803, LOC100777413, LOC100815041, LOC100791810, LOC100808003, LOC100809974, LOC100803700, LOC106795957, PIF3, LOC100800999, LOC100810266, LOC100801233, LOC100804665, Glyma.18G246200, LOC100806078, LOC100790978, LOC100820324, LOC100818424, LOC100812578, LOC100798122, LOC100777846, LOC100807157,
LOC102667124, LOC100797500, LOC100803833, LOC100806962, LOC100527723, LOC100798018, LOC102662951, LOC100812321, LOC100795953, CIB1, LOC100786088, PIF4B, LOC121172687, LOC100813515, LOC100809722, SPCH4, LOC100796649, LOC100790746, LOC100775192, LOC102666322, LOC100803489, LOC100782382, LOC100818543, LOC100808919, Glyma.05G094900,
LOC100305611, LOC100778795, LOC102665938, LOC100807570, LOC100814652, LOC100791371, LOC100778385, LOC100813887, LOC100782014, LOC100793754, LOC100790854, LOC100784380, LOC100798158, LOC100782107, LOC100809317, Glyma.15G011100, LOC100793349, LOC100810862, Glyma.12G196700, LOC100781299, LOC100793830, LOC100806899, LOC102665366, LOC100787929, LOC100805461,
LOC100810771, LOC100794974, LOC100815751, LOC100792653, LOC100305722, Glyma.12G081200, LOC100795733, LOC100807773, LOC100777509, LOC100794486, LOC100808355, LOC100777160, LOC100811004, LOC113000114, LOC100817334, LOC100786815, Glyma.17G068900, LOC100806696, LOC100795184, LOC100527660, LOC100799133, LOC100780907, LOC100804434, LOC100805192, LOC100797789,
LOC100789928, LOC100785708, ZOU-1, LOC100784531, ICE2, LOC100796549, LOC100785177, LOC100807196, LOC100805420, LOC100817215, LOC100797629, LOC100794354, Glyma.19G132500, LOC100794464, LOC100819517, LOC100784145, LOC100819319, LOC100527452, Glyma.08G008200, LOC100776539, LOC100777730, LOC100784115, LOC102668102, Glyma.03G227750, LOC100801349,
LOC100812081, LOC100785572, LOC100782436, LOC100820151, LOC100809363, LOC100790168, BHLH59, Glyma.13G091400, LOC100777351, LOC100527636, LOC100788819, LOC100816024, LOC102667782, LOC100785696, ICE1, LOC100809351, LOC100819605, LOC100807078, SPCH2, LOC100799646, LOC102667566, LOC100780888, LOC100797286, LOC100797351, LOC100818334,
LOC100803688, LOC100796018, LOC100811408, LOC100802566, LOC100796473, LOC100809888, LOC100796852, LOC100792902, LOC100804315, LOC100783810, LOC100793512, LOC100801930, LOC106797762, LOC100804250, LOC100776724, LOC100818281, LOC100806571, LOC100527269, LOC100810793, LOC100809107, LOC100795416, LOC100798452, LOC100819968, LOC100793177, LOC100527052,
LOC100801457, LOC100784084, LOC100782243, LOC100819439, LOC100817000

RNA biosynthesis > transcriptional regulation > transcription factor (S1Fa) (4):
- LOC100500059 (DNA-binding protein S1FA)
- LOC100499820 (DNA-binding protein S1FA)
- LOC100500343 (DNA-binding protein S1FA)
- LOC100305877 (DNA-binding protein S1FA)

RNA biosynthesis > transcriptional regulation > transcription factor (BBR/BPC) (10):
LOC100814354, LOC100791533, LOC100800718, LOC100785547, LOC100784091, GBP, LOC100783502, LOC100813103, LOC100809369, LOC100783209

RNA biosynthesis > transcriptional regulation > transcription factor (BSD) (17):
- LOC100780902 (uncharacterized LOC100780902)
- LOC100805729 (uncharacterized LOC100805729)
- Glyma.17G081900
- LOC100778735 (BSD domain-containing protein 1)
- LOC100802079 (uncharacterized LOC100802079)
- Glyma.19G152800
- LOC100794286 (uncharacterized LOC100794286)
- LOC100813259 (uncharacterized LOC100813259)
- LOC100817191 (protein DOS2)
- LOC100792113 (BSD domain-containing protein 1)
- LOC100527562 (BSD domain-containing protein)
- LOC100800894 (BSD domain-containing protein)
- LOC102665065 (BSD domain-containing protein C22A12.14c)
- LOC100814457 (uncharacterized LOC100814457)
- LOC102663027 (uncharacterized LOC102663027)
- LOC100796508 (BSD domain-containing protein 1)
- LOC100801926 (uncharacterized LOC100801926)

RNA biosynthesis > transcriptional regulation > transcription factor (VOZ) (6):
LOC100784593, LOC100792210, LOC100798565, LOC100806521, LOC100808629, LOC100820163

RNA biosynthesis > transcriptional regulation > transcription factor (OFP) (42):
LOC102662518, LOC102667886, Glyma.08G206800, LOC112999988, LOC102668773, LOC100797854, LOC102670259, LOC100803805, LOC100780926, LOC100803791, LOC102667780, LOC106797222, LOC102660065, LOC100784032, LOC100816044, LOC100819861, LOC102666239, LOC102666713, LOC102663296, LOC100794572, LOC100817790, LOC102666896, LOC100798120, Glyma.12G187500, LOC100794362,
LOC102670537, LOC100806620, LOC100527503, LOC100804319, Glyma.01G200600, LOC102663086, LOC100776613, LOC100818531, Glyma.19G197700, LOC106798868, LOC102663136, LOC102660213, LOC100777653, LOC100527123, LOC102659610, LOC100786450, LOC100785362

RNA biosynthesis > transcriptional regulation > phosphatase-type transcription factor (DBP) (16):
- LOC100798957 (probable protein phosphatase 2C 13)
- LOC121172626 (probable protein phosphatase 2C 27)
- LOC100781874 (probable protein phosphatase 2C 47)
- LOC100786416 (probable protein phosphatase 2C 47)
- LOC100815725 (probable protein phosphatase 2C 57)
- LOC100804558 (probable protein phosphatase 2C 22)
- LOC100775577 (probable protein phosphatase 2C 47)
- LOC100781949 (probable protein phosphatase 2C 13)
- LOC100820303 (probable protein phosphatase 2C 27)
- LOC100778015 (probable protein phosphatase 2C 27)
- LOC100813157 (probable protein phosphatase 2C 27-like)
- LOC100804629 (probable protein phosphatase 2C 27)
- Glyma.04G016100
- LOC100785388 (probable protein phosphatase 2C 49)
- LOC100819791 (probable protein phosphatase 2C 49-like)
- LOC100782648 (probable protein phosphatase 2C 27)

RNA biosynthesis > transcriptional regulation > transcription factor (BZR) (15):
BES1-4, LOC100805560, BES1-1, BES1-11, BES1-9, BEHL1, BZL3, BES1-10, LOC100812659, LOC100816365, BES1-6, BZL2, LOC100777004, BES1-12, BES1-8

RNA biosynthesis > transcriptional regulation > transcription factor (LFY) (2):
- LOC100799720 (protein UNIFOLIATA-like)
- LOC100798196 (protein UNIFOLIATA)

RNA biosynthesis > transcriptional regulation > transcription factor (LIM) (18):
- LOC100305720 (uncharacterized LOC100305720)
- LOC100305845 (uncharacterized LOC100305845)
- LOC100306027 (LIM-type zinc finger-containing protein)
- LOC100499865 (LIM domain-containing protein WLIM2b)
- LOC100499947 (uncharacterized LOC100499947)
- LOC100499957 (uncharacterized LOC100499957)
- LOC100500444 (LIM domain-containing protein)
- LOC100500501 (LIM domain-containing protein)
- LOC100527547 (uncharacterized LOC100527547)
- LOC100779513 (LIM domain-containing protein PLIM2c)
- LOC100786139 (LIM domain-containing protein WLIM2b)
- LOC100792627 (LIM domain-containing protein WLIM1)
- LOC100800234 (LIM domain-containing protein PLIM2b)
- LOC100805084 (LIM domain-containing protein WLIM1)
- LOC100807765 (LIM domain-containing protein WLIM2b)
- LOC100809121 (LIM domain-containing protein WLIM2b-like)
- LOC100809605 (LIM domain-containing protein WLIM2b)
- LOC100818168 (LIM domain-containing protein WLIM2b)

RNA biosynthesis > transcriptional regulation > bZIP  transcription factor superfamily (158):
BZIP132, LOC100807974, TGA26, BZIP77, TGA21, BZIP30, LOC100783826, ZIP43, BZIP90, BZIP98, LOC100790948, LOC780550, BZIP8, BZIP53B, LOC778122, LOC100781875, Glyma.11G080000, LOC778142, TGA05, LOC100776600, BZIP4, BZIP62, GBF2, BZIP83, ABI5,
LOC100819965, LOC778136, LOC100809015, BZIP50, BZIP112, BZIP25, TGA12, BZIP42, TGA25, BZIP63, LOC100788624, BZIP126, BZIP110, Glyma.10G296200, TGA23, BZIP105, LOC100813098, LOC100790732, LOC100101889, BZIP73A, BZIP48, BZIP21, LOC100808654, BZIP51, LOC100780874,
LOC100527640, LOC778152, BZIP124, BZIP71, LOC100808917, LOC102659969, BZIP89, LOC102668006, TGA11, SOYSTGA, LOC100816805, LOC102667912, Glyma.11G167900, LOC100820370, LOC106796563, BZIP10, Glyma.01G163500, BZIP24, BZIP9, BZIP93, LOC100775607, BZIP35, BZIP117, TGA04, LOC100820197,
BZIP119, LOC100777211, LOC100819313, LOC100814674, BZIP125, LOC100783294, BZIP111, BZIP115, BZIP122, LOC100811490, AREB3-1, LOC121175032, BZIP3, SOYGBFA, AREB3-2, BZIP87, BZIP121, LOC100778078, BZIP64, LOC100779731, LOC102664191, BZIP60, SBZ1, LOC100811388, BZIP19,
BZIP46, BZIP16, LOC102661188, BZIP72, LOC102667230, LOC100798549, TGA09, LOC778195, BZIP68, LOC100776831, BZIP70, TGA03, LOC100809244, BZIP101, LOC102661984, TGA17, BZIP73B, BZIP130, TGA02, TGA27, LOC100786738, STF2, LOC100794752, BZIP128, BZIP58,
LOC778146, BZIP85, LOC100788540, LOC100527435, BZIP36, LOC102660746, BZIP69, BZIP44, BZIP104, BZIP28, BZIP38, LOC100808459, LOC102665715, TGA01, Glyma.11G167400, BZIP47, BZIP61, LOC100810942, LOC100815680, BZIP59, LOC100784399, LOC100527780, BZIP99, BZIP37, FDL19,
BZIP27, LOC100810841, LOC100799576, BZIP81, BZIP1, TGA08, LOC100808533, LOC102664001

RNA biosynthesis > transcriptional regulation > transcription factor (HRT) (2):
Glyma.01G003300 LOC100784450

RNA biosynthesis > transcriptional regulation > transcription factor (PLATZ) (29):
LOC100781564, LOC100803076, LOC100803083, LOC106794477, LOC102668349, LOC100806286, LOC100809868, LOC100787414, LOC100796834, LOC100820425, LOC100791221, LOC100815813, LOC100810757, Glyma.15G240066, LOC100797977, LOC100779070, LOC100797900, LOC100810461, LOC100806234, LOC100810888, LOC100777527, LOC100792668, LOC100806558, LOC102660256, LOC100787153,
LOC100785737, Glyma.06G240900, LOC100796559, LOC100809455

RNA biosynthesis > transcriptional regulation > transcription factor (ULT) (7):
- Glyma.06G250500
- LOC100818259 (protein ULTRAPETALA 2)
- LOC100815782 (protein ULTRAPETALA 1-like)
- Glyma.06G252100
- LOC100817196 (protein ULTRAPETALA 2)
- Glyma.06G250901
- LOC100796203 (protein ULTRAPETALA 1)

RNA biosynthesis > transcriptional regulation > transcription factor (TIFY) (25):
LOC100807288 LOC100799314 LOC100500349 LOC100778169 LOC100306045 LOC100803886 LOC100801449 LOC100306282 LOC100305565 LOC100807043 LOC100787821 LOC100815478 LOC100819293 LOC100306332 LOC100807222 LOC100781356 LOC100527510 LOC100807356 LOC100306524 LOC100800709 Glyma.17G205200 LOC102660340 LOC100778559 LOC100812618 LOC100802800

RNA biosynthesis > transcriptional regulation > transcription factor (FRS/FRF) (59):
LOC100802375, LOC100796448, Glyma.06G247000, LOC100778434, LOC100786516, Glyma.16G118250, LOC102659753, Glyma.12G051300, LOC100805273, LOC100793266, LOC100781438, LOC100796267, Glyma.04G193200, LOC100792626, LOC100786206, LOC102667848, Glyma.20G084051, LOC100813124, LOC100807296, LOC100787741, LOC100817107, LOC102664474, LOC100814986, LOC100780519, LOC100815102
